Pantothenate/CoA biosynthesis in Nostoc azollae 0708

Genome GCF_000196515.1 (Cyanobacteriota); 7 of 13 orthologous groups present.

- PanB, Ketopantoate hydroxymethyltransferase (COG0413; EC 2.1.2.11): AAZO_RS10215 (WP_013191186.1, 253 aa)
  (6R)-5,10-methylene-5,6,7,8-tetrahydrofolate + 3-methyl-2-oxobutanoate + H2O = 2-dehydropantoate + (6S)-5,6,7,8-tetrahydrofolate
- PanE, Ketopantoate reductase (COG1893; EC 1.1.1.169): AAZO_RS06225 (WP_013190592.1, 312 aa)
  (R)-pantoate + NADP(+) = 2-dehydropantoate + NADPH + H(+)
- PanD, Aspartate 1-decarboxylase (COG0853; EC 4.1.1.11): AAZO_RS12840 (WP_013191589.1, 127 aa)
  L-aspartate + H(+) = beta-alanine + CO2
- PanC, Pantothenate synthetase (pantoate--beta-alanine ligase, AMP-forming) (COG0414; EC 6.3.2.1): AAZO_RS20330 (WP_013192660.1, 539 aa)
  (R)-pantoate + beta-alanine + ATP = (R)-pantothenate + AMP + diphosphate + H(+)
- CoaBC, Phosphopantothenoylcysteine synthetase (COG0452; EC 4.1.1.36;EC 6.3.2.5): AAZO_RS11860 (WP_013191414.1, 413 aa)
  N-[(R)-4-phosphopantothenoyl]-L-cysteine + H(+) = (R)-4'-phosphopantetheine + CO2; (R)-4'-phosphopantothenate + L-cysteine + CTP = N-[(R)-4-phosphopantothenoyl]-L-cysteine + CMP + diphosphate + H(+)
- CoaD, Phosphopantetheine adenylyltransferase (COG0669; EC 2.7.7.3): AAZO_RS04385 (WP_013190325.1, 183 aa)
  (R)-4'-phosphopantetheine + ATP + H(+) = 3'-dephospho-CoA + diphosphate
- CoaE, Dephospho-CoA kinase (COG0237; EC 2.7.1.24): AAZO_RS16430 (WP_013192099.1, 201 aa)
  3'-dephospho-CoA + ATP = ADP + CoA + H(+)
Not found in this genome: GadA (COG0076), aPPS (COG1701), CoaA (COG1072), PanK (COG5146), PoK (COG1829), CAB4 (COG1019)
